L-arginine biosynthesis in Drosophila sechellia

Class: Amino-acid biosynthesis. Proteins placed by automatic annotation (unreviewed entries).

Sub-pathway: L-arginine from L-ornithine and carbamoyl phosphate
Step 2 of 3: argininosuccinate synthase (EC 6.3.4.5). Genes: Dsec\GM10539 (Dsec_GM10539, B4I4I5)
  L-citrulline + L-aspartate + ATP = 2-(N(omega)-L-arginino)succinate + AMP + diphosphate + H(+) [RHEA:10932]
